Cholesterol metabolism in Araneus ventricosus

Class: Steroid metabolism. Proteins placed by automatic annotation (unreviewed entries).

Member: adrenodoxin-NADP(+) reductase (EC 1.18.1.6). Genes: FDXR (AVEN_260140_1, A0A4Y2DI86)
  2 reduced [adrenodoxin] + NADP(+) + H(+) = 2 oxidized [adrenodoxin] + NADPH [RHEA:42312]
